Ribosome biogenesis in eukaryotes - Pseudoduganella flava
KEGG pathway mfla03008
Organism: Pseudoduganella flava (Prokaryotes > Bacteria > Betaproteobacteria > Pseudoduganella)
The steps and any description are KEGG's general ones. This genome's genes are matched to them by orthology.
Class: Genetic Information Processing > Translation

## Genes
* GO485_06000: ribonuclease III [K03685; EC 3.1.26.3]
* GO485_24420: oligoribonuclease [K13288; EC 3.1.-.-]
